Nitrogen metabolism - Cnuibacter physcomitrellae
KEGG pathway cphy00910
Organism: Cnuibacter physcomitrellae (Prokaryotes > Bacteria > Actinomycetota > Cnuibacter)
Derived from the reference map by orthology, which does not show that the pathway is active here.
Class: Metabolism > Energy metabolism

## Reactions
Ammonia => L-Glutamine. ATP + L-Glutamate + Ammonia <=> ADP + Orthophosphate + L-Glutamine (R00253, EC 6.3.1.2). Catalysed by glutamine synthetase: B5808_09770, B5808_09880.
L-Glutamate <=> Ammonia. L-Glutamate + NAD+ + H2O <=> 2-Oxoglutarate + Ammonia + NADH + H+ (R00243, EC 1.4.1.3). Catalysed by glutamate dehydrogenase (NAD(P)+): B5808_17100.
L-Glutamate <=> Ammonia. L-Glutamate + NADP+ + H2O <=> 2-Oxoglutarate + Ammonia + NADPH + H+ (R00248, EC 1.4.1.13, 1.4.1.3). Catalysed by glutamate dehydrogenase (NAD(P)+): B5808_17100; glutamate synthase (NADPH) large chain: B5808_09240; glutamate synthase (NADPH) small chain: gltD (B5808_09235).
L-Glutamine => L-Glutamate. 2 L-Glutamate + NADP+ <=> L-Glutamine + 2-Oxoglutarate + NADPH + H+ (R00114, EC 1.4.1.13). Catalysed by glutamate synthase (NADPH) large chain: B5808_09240; glutamate synthase (NADPH) small chain: gltD.
CO2 => HCO3-. HCO3- + H+ <=> CO2 + H2O (R10092, EC 4.2.1.1). Catalysed by carbonic anhydrase: B5808_11280.
2-Nitropropane => Nitrite. Ethylnitronate + Oxygen + Reduced FMN <=> Acetaldehyde + Nitrite + FMN + H2O (R00025, EC 1.13.12.16). Catalysed by nitronate monooxygenase: B5808_14410.
